One subsystem of EMBL GEMs Roseovarius indicus B108, a genome-scale metabolic model of Roseovarius indicus B108: 9 reactions and 19 genes.
The model file names no subsystems; reactions are grouped by the subsystem or pathway that their identifiers have in BiGG, VMH, KEGG or MetaCyc, so a group may be only a fragment of its pathway.

1. Acetate kinase, EC 2.7.2.15
   Acetate + ATP <-> Acetyl phosphate + ADP  (cytosol)
   Genes: RIdsm_RS01695

2. Phosphotransacetylase, EC 2.3.1.8
   Acetyl-CoA + Phosphate <-> Acetyl phosphate + CoA  (cytosol)
   Genes: RIdsm_RS05235

3. Acetyl-CoA synthetase, EC 6.2.1.1
   Acetate + ATP + CoA -> Acetyl-CoA + AMP + Diphosphate  (cytosol)
   Genes: RIdsm_RS11595 or RIdsm_RS27180 or acs or RIdsm_RS05750

4. D-Lactaldehyde NAD+ oxidoreductase (glutathione-formylating)
   Reduced glutathione + D-Lactaldehyde + NAD+ <-> H+ + (R)-S-Lactoylglutathione + NADH  (cytosol)
   Genes: RIdsm_RS22945

5. Oxaloacetate decarboxylase, EC 4.1.1.3
   H+ + Oxaloacetate -> CO2 + Pyruvate  (cytosol)
   Genes: eda or RIdsm_RS04595

6. Pyruvate flavodoxin oxidoreductase, EC 1.2.7.-, 1.2.7.1
   CoA + H+ + Pyruvate + Flavodoxin (oxidized) - obsolete -> Acetyl-CoA + CO2 + Flavodoxin (reduced) - obsolete  (cytosol)
   Genes: RIdsm_RS08315 and RIdsm_RS05600

7. Pyruvate decarboxylase, EC 4.1.1.1
   H+ + Pyruvate -> Acetaldehyde + CO2  (cytosol)
   Genes: WP_057815094.1

8. Alcohol dehydrogenase  reverse rxn  acetaldehyde   ethanol, EC 1.1.1.71
   Acetaldehyde + H+ + NADH -> Ethanol + NAD+  (cytosol)
   Genes: ccrA or RIdsm_RS05410 or RIdsm_RS05590 or RIdsm_RS07760

9. Alcohol dehydrogenase (ethanol), EC 1.1.1.71
   Ethanol + NAD+ <-> Acetaldehyde + H+ + NADH  (cytosol)
   Genes: RIdsm_RS24555 or RIdsm_RS22945 or RIdsm_RS00715 or ccrA or RIdsm_RS03525 or RIdsm_RS05410 or RIdsm_RS05590 or RIdsm_RS07760

Subsystem: Pyruvate metabolism